MapMan bin: Secondary metabolism > terpenoids > carotenoid biosynthesis > xanthophylls > carotenoid hydroxylase activities > carotenoid beta-ring hydroxylase (LUT5)
Species: Ceratophyllum demersum
Database: MapMan bin assignment (PLAZA 5.0)
Identifier: 9.1.6.2.1.2
Parent bin: Secondary metabolism > terpenoids > carotenoid biosynthesis > xanthophylls > carotenoid hydroxylase activities

Genes assigned to this bin (1):
- CDE02G2271
